Target: Shc4
Organism: Mus musculus (translated from human by orthology)
Identifier: Q6S5L9
Protein name: SHC-transforming protein 4

Regulation collected from pathway and interaction resources:
Egfr (Epidermal growth factor receptor) activates Shc4 [HINT, IntAct, Lit-BM-17, Wang; PMID 22973453, 24430869, 24658140, 25402006, 31980649]
Mapk1 (Mitogen-activated protein kinase 1) acts on Shc4 [PhosphoSite; PMID 31121283]
Signalling regulators without a cited paper, each activates Shc4: A0A0R4J0A4, Abl1, Csk, Erbb3, Erbb4, Fgr, Flt4, Fyn, Hck, Igf1r, Insr, Kdr, Lyn, Pdgfra, Ptk2, Syk [Wang]
Ar (Androgen receptor) regulates transcription of Shc4 [HTRIdb; PMID 20610535]
Foxp3 (Forkhead box protein P3) regulates transcription of Shc4 [HTRIdb; PMID 20554955]